A KEGG organism pathway
Organism: Macaca mulatta (rhesus monkey) (Eukaryotes > Animals > Mammals > Primates)
The steps and any description are KEGG's general ones. This genome's genes are matched to them by orthology.

## Interactions and regulation (reference wiring, genes placed by orthology)
L-Noradrenaline activates ADRB1/ADRB2/ADRB3 and ADRA1A/ADRA1B/ADRA1D.
ADRB1/ADRB2/ADRB3 activates 100424899 [GNAS]/694289 [GNAS].
100424899 [GNAS]/694289 [GNAS] activates ADCY1 group (ADCY1, ADCY2, ADCY3, ADCY4, ADCY5, ADCY6, ADCY7, ADCY8, ADCY9).
ADCY1 group activates 3',5'-Cyclic AMP.
3',5'-Cyclic AMP activates PRKACG/PRKACB/PRKACA.
PRKACG/PRKACB/PRKACA acts indirectly on VAMP2.
ADRA1A/ADRA1B/ADRA1D activates GNAQ.
GNAQ activates PLCB2 group (PLCB2, PLCB3, PLCB1, PLCB4).
PLCB2 group activates Diacylglycerol and D-myo-Inositol 1,4,5-trisphosphate.
Diacylglycerol activates PRKCA/PRKCB/PRKCG.
D-myo-Inositol 1,4,5-trisphosphate activates ITPR1/ITPR2/ITPR3.
Acetylcholine activates CHRM3.
CHRM3 activates GNAQ.
Calcium cation activates CALML4 group (CALML4, CALM1, CALML6, CALML5, CALM2, CALM3, CALML3, 706351 [CALM], 717686 [CALM]).
Calcium cation acts indirectly on KCNN4, KCNMA1, BEST2 and AQP5.
CALML4 group activates NOS1.
NOS1 activates Nitric oxide.
Nitric oxide activates GUCY1A1 group (GUCY1A1, GUCY1A2, GUCY1B1, 114673584 [GUCY1B]).
GUCY1A1 group activates 3',5'-Cyclic GMP.
3',5'-Cyclic GMP activates PRKG1/PRKG2.
PRKG1/PRKG2 activates CD38/BST1.
CD38/BST1 activates Cyclic ADP-ribose.
Cyclic ADP-ribose activates RYR3.
AQP5 changes state to AQP5.

## Genes
114669773: pancreatic alpha-amylase-like [K01176; EC 3.2.1.1]
AMY2B (712893): amylase, alpha 2B (pancreatic) precursor [K01176; EC 3.2.1.1]
713027: pancreatic alpha-amylase [K01176; EC 3.2.1.1]
CD38 (714399): ADP-ribosyl cyclase/cyclic ADP-ribose hydrolase 1 [K01242; EC 3.2.2.6, 2.4.99.20]
FXYD2 (704049): sodium/potassium-transporting ATPase subunit gamma isoform X1 [K01538]
ATP1A3 (706513): sodium/potassium-transporting ATPase subunit alpha-3 [K01539; EC 7.2.2.13]
ATP1A1 (710368): sodium/potassium-transporting ATPase subunit alpha-1 [K01539; EC 7.2.2.13]
ATP1A4 (719623): sodium/potassium-transporting ATPase subunit alpha-4 isoform X1 [K01539; EC 7.2.2.13]
ATP1A2 (720191): sodium/potassium-transporting ATPase subunit alpha-2 [K01539; EC 7.2.2.13]
ATP1B4 (696160): protein ATP1B4 [K01540]
ATP1B1 (700443): sodium/potassium-transporting ATPase subunit beta-1 [K01540]
ATP1B2 (716093): sodium/potassium-transporting ATPase subunit beta-2 [K01540]
ATP1B3 (716682): sodium/potassium-transporting ATPase subunit beta-3 [K01540]
CALML4 (693753): LOW QUALITY PROTEIN: calmodulin-like protein 4 [K02183]
CALM1 (698552): calmodulin-1 isoform X1 [K02183]
CALML6 (703514): calmodulin-like protein 6 isoform X1 [K02183]
706351: calmodulin-like [K02183]
CALML5 (712159): calmodulin-like protein 5 [K02183]
CALM2 (715270): calmodulin-2 [K02183]
CALM3 (716584): calmodulin-3 isoform X1 [K02183]
717686: calmodulin [K02183]
CALML3 (722513): calmodulin-like protein 3 [K02183]
PRKCA (718412): protein kinase C alpha type [K02677; EC 2.7.11.13]
CHRM3 (708901): muscarinic acetylcholine receptor M3 [K04131]
ADRA1A (712509): alpha-1A adrenergic receptor [K04135]
ADRA1B (695106): alpha-1B adrenergic receptor isoform X2 [K04136]
ADRA1D (100430996): alpha-1D adrenergic receptor [K04137]
ADRB1 (100426598): beta-1 adrenergic receptor [K04141]
ADRB2 (710146): beta-2 adrenergic receptor [K04142]
ADRB3 (699129): beta-3 adrenergic receptor [K04143]
PRKACG (700652): cAMP-dependent protein kinase catalytic subunit gamma [K04345; EC 2.7.11.11]
PRKACB (709728): cAMP-dependent protein kinase catalytic subunit beta [K04345; EC 2.7.11.11]
PRKACA (718632): cAMP-dependent protein kinase catalytic subunit alpha isoform X1 [K04345; EC 2.7.11.11]
100424899: neuroendocrine secretory protein 55 [K04632]
694289: guanine nucleotide-binding protein G(s) subunit alpha isoforms XLas isoform X2 [K04632]
GNAQ (705680): guanine nucleotide-binding protein G(q) subunit alpha [K04634]
KCNMA1 (574103): calcium-activated potassium channel subunit alpha-1 [K04936]
KCNN4 (712383): intermediate conductance calcium-activated potassium channel protein 4 [K04945]
ITPR1 (703669): inositol 1,4,5-trisphosphate receptor type 1 isoform X1 [K04958]
ITPR2 (708714): inositol 1,4,5-trisphosphate receptor type 2 isoform X1 [K04959]
ITPR3 (718040): inositol 1,4,5-trisphosphate receptor type 3 isoform X1 [K04960]
RYR3 (694996): ryanodine receptor 3 isoform X1 [K04963]
TRPV6 (703386): transient receptor potential cation channel subfamily V member 6 [K04975]
SLC9A1 (720079): sodium/hydrogen exchanger 1 isoform X3 [K05742]
ATP2B4 (574317): plasma membrane calcium-transporting ATPase 4 [K05850; EC 7.2.2.10]
ATP2B3 (695803): plasma membrane calcium-transporting ATPase 3 isoform X1 [K05850; EC 7.2.2.10]
ATP2B2 (701149): plasma membrane calcium-transporting ATPase 2 isoform X1 [K05850; EC 7.2.2.10]
ATP2B1 (709102): plasma membrane calcium-transporting ATPase 1 isoform X2 [K05850; EC 7.2.2.10]
PLCB2 (701951): 1-phosphatidylinositol 4,5-bisphosphate phosphodiesterase beta-2 [K05858; EC 3.1.4.11]
PLCB3 (717764): 1-phosphatidylinositol 4,5-bisphosphate phosphodiesterase beta-3 [K05858; EC 3.1.4.11]
PLCB1 (718387): 1-phosphatidylinositol 4,5-bisphosphate phosphodiesterase beta-1 [K05858; EC 3.1.4.11]
PLCB4 (718418): 1-phosphatidylinositol 4,5-bisphosphate phosphodiesterase beta-4 isoform X3 [K05858; EC 3.1.4.11]
PRKG1 (703356): cGMP-dependent protein kinase 1 isoform X2 [K07376; EC 2.7.11.12]
ADCY1 (697230): adenylate cyclase type 1 isoform X1 [K08041; EC 4.6.1.1]
ADCY2 (695328): adenylate cyclase type 2 [K08042; EC 4.6.1.1]
ADCY3 (693523): adenylate cyclase type 3 [K08043; EC 4.6.1.1]
ADCY4 (714684): adenylate cyclase type 4 isoform X1 [K08044; EC 4.6.1.1]
ADCY5 (715897): adenylate cyclase type 5 [K08045; EC 4.6.1.1]
ADCY6 (707978): adenylate cyclase type 6 isoform X1 [K08046; EC 4.6.1.1]
ADCY7 (694730): adenylate cyclase type 7 [K08047; EC 4.6.1.1]
ADCY8 (695792): adenylate cyclase type 8 isoform X1 [K08048; EC 4.6.1.1]
ADCY9 (706789): adenylate cyclase type 9 isoform X1 [K08049; EC 4.6.1.1]
AQP5 (711804): aquaporin-5 [K09867]
SLC12A2 (704672): solute carrier family 12 member 2 [K10951]
GUCY1A1 (699365): guanylate cyclase soluble subunit alpha-1 isoform X2 [K12318; EC 4.6.1.2]
GUCY1A2 (706615): guanylate cyclase soluble subunit alpha-2 [K12318; EC 4.6.1.2]
GUCY1B1 (100424944): guanylate cyclase soluble subunit beta-1 [K12319; EC 4.6.1.2]
114673584: LOW QUALITY PROTEIN: guanylate cyclase soluble subunit beta-2-like [K12319; EC 4.6.1.2]
LPO (709848): lactoperoxidase [K12550; EC 1.11.1.7]
NOS1 (693781): nitric oxide synthase, brain [K13240; EC 1.14.13.39]
VAMP2 (574134): vesicle-associated membrane protein 2 [K13504]
SLC4A2 (713966): anion exchange protein 2 isoform X1 [K13855]
BEST2 (716545): bestrophin-2 [K13879]
703642: uncharacterized protein LOC703642 [K13898]
CST3 (574313): cystatin-C precursor [K13899]
CST5 (704408): cystatin-D [K13901]
MUC5B (100429390): mucin-5B [K13908]
MUC5AC (720912): mucin-5AC [K13908]
MUC7 (707153): mucin-7 [K13909]
107000764: salivary acidic proline-rich phosphoprotein 1/2 [K13910]
722360: salivary acidic proline-rich phosphoprotein 1/2 [K13910]
114670789: basic salivary proline-rich protein 1/2 [K13911]
695018: basic salivary proline-rich protein 1/2 [K13911]
DMBT1 (574192): deleted in malignant brain tumors 1 protein [K13912]
716758: deleted in malignant brain tumors 1 protein [K13912]
LYZ (718361): lysozyme C precursor [K13915; EC 3.2.1.17]
CAMP (619186): cathelicidin antimicrobial peptide precursor [K13916]
BST1 (722848): ADP-ribosyl cyclase/cyclic ADP-ribose hydrolase 2 [K18152; EC 3.2.2.6, 2.4.99.20]
PRKG2 (696308): cGMP-dependent protein kinase 2 isoform X1 [K19477; EC 2.7.11.12]
PRKCB (701195): protein kinase C beta type [K19662; EC 2.7.11.13]
PRKCG (720263): protein kinase C gamma type [K19663; EC 2.7.11.13]

Name of this pathway: Salivary secretion - Macaca mulatta (rhesus monkey)
KEGG pathway mcc04970
Class: Organismal Systems > Digestive system

Saliva has manifold functions in maintaining the integrity of the oral tissues, in protecting teeth from caries, in the tasting and ingestion of food, in speech and in the tolerance of tenures, for example. Salivary secretion occurs in response to stimulation by neurotransmitters released from autonomic nerve endings. There are two secretory pathways: protein exocytosis and fluid secretion. Sympathetic stimulation leads to the activation of adenylate cyclase and accumulation of intracellular cAMP. The elevation of cAMP causes the secretion of proteins such as amylase and mucin. In contrast, parasympathetic stimulation activates phospholipase C and causes the elevation of intracellular Ca2+, which leads to fluid secretion; that is, water and ion transport. Ca2+ also induces amylase secretion, but the amount is smaller than that induced by cAMP.
